A KEGG organism pathway
Organism: Daphnia magna (water flea) (Eukaryotes > Animals > other Arthropods > Crustaceans)
Genes are placed on KEGG's reference pathway by orthology. The organism may not use every step.

[Reactions]
Ammonia => L-Glutamine. ATP + L-Glutamate + Ammonia <=> ADP + Orthophosphate + L-Glutamine (R00253, EC 6.3.1.2). Catalysed by glutamine synthetase: Gs2 (116917541).
L-Glutamate <=> Ammonia. L-Glutamate + NAD+ + H2O <=> 2-Oxoglutarate + Ammonia + NADH + H+ (R00243, EC 1.4.1.3). Catalysed by glutamate dehydrogenase (NAD(P)+): Gdh (116930965).
L-Glutamate <=> Ammonia. L-Glutamate + NADP+ + H2O <=> 2-Oxoglutarate + Ammonia + NADPH + H+ (R00248, EC 1.4.1.3). Catalysed by glutamate dehydrogenase (NAD(P)+): Gdh.
L-Glutamine => L-Glutamate. 2 L-Glutamate + NAD+ <=> L-Glutamine + 2-Oxoglutarate + NADH + H+ (R00093, EC 1.4.1.14). Catalysed by glutamate synthase (NADH): 116920522.
CO2 => HCO3-. HCO3- + H+ <=> CO2 + H2O (R10092, EC 4.2.1.1). Catalysed by carbonic anhydrase: 116926127, 116926332, 116926540, 116926550, 116926551, 116929016, CAH1 (116931281), 116934290, 116934328, 116935627; carbonic anhydrase: CAHbeta (116921374); carbonic anhydrase 2: 116919181; carbonic anhydrase 4: 116926321, 116926325, 116926326, 116933599, 123466315.

Name of this pathway: Nitrogen metabolism - Daphnia magna (water flea)
KEGG pathway dmk00910
Class: Metabolism > Energy metabolism
